A KEGG organism pathway
Organism: Mycobacteroides immunogenum (Prokaryotes > Bacteria > Actinomycetota > Mycobacteroides)
The steps and any description are KEGG's general ones. This genome's genes are matched to them by orthology.

Reactions:
Chorismate <=> Isochorismate (R01717, EC 5.4.4.2). Catalysed by isochorismate synthase: BAB75_20275.
(2S,3S)-2,3-Dihydro-2,3-dihydroxybenzoate => 2,3-Dihydroxybenzoate. (2S,3S)-2,3-Dihydro-2,3-dihydroxybenzoate + NAD+ <=> 2,3-Dihydroxybenzoate + NADH + H+ (R01505, EC 1.3.1.28). Catalysed by 2,3-dihydro-2,3-dihydroxybenzoate dehydrogenase: BAB75_02010.
2,3-Dihydroxybenzoate => Enterochelin. 6 ATP + 3 2,3-Dihydroxybenzoate + 3 L-Serine <=> Enterochelin + 6 AMP + 6 Diphosphate (R07644, EC 6.3.2.14). Catalysed by enterobactin synthetase component D / holo-[acyl-carrier protein] synthase: BAB75_16745.
Isochorismate => Salicylate. Isochorismate <=> Salicylate + Pyruvate (R06602, EC 4.2.99.21). Catalysed by salicylate synthetase: BAB75_12015.

Other genes on the map:
BAB75_12025: 2,3-dihydroxybenzoate-AMP ligase [K04787; EC 6.3.2.-]
BAB75_11390: non-ribosomal peptide synthetase [K04788]
BAB75_11380: non-ribosomal peptide synthetase [K04789]
BAB75_12030: non-ribosomal peptide synthetase [K04789]
BAB75_11370: beta-ketoacyl synthase [K04790]
BAB75_11365: polyketide synthase [K04791]
BAB75_11385: non-ribosomal peptide synthetase [K04792]
BAB75_12035: lysine 6-monooxygenase [K04793]

This pathway is Biosynthesis of siderophore group nonribosomal peptides - Mycobacteroides immunogenum.
KEGG pathway miz01053
Class: Metabolism > Metabolism of terpenoids and polyketides
